# Streptomycin biosynthesis - Francisella cf. novicida Fx1
KEGG pathway fcf00521
Organism: Francisella cf. novicida Fx1 (Prokaryotes > Bacteria > other Gammaproteobacteria > Francisella)
Derived from the reference map by orthology, which does not show that the pathway is active here.
Class: Metabolism > Biosynthesis of other secondary metabolites

[dTDP-L-Rha biosynthesis, Glc-1P => dTDP-L-Rha (module M00793, partly present)]
(1) D-Glucose 1-phosphate => dTDP-glucose. dTTP + D-Glucose 1-phosphate <=> Diphosphate + dTDP-glucose (R02328, EC 2.7.7.24). Catalysed by glucose-1-phosphate thymidylyltransferase: FNFX1_1455.
(2) dTDP-glucose => dTDP-4-oxo-6-deoxy-D-glucose. dTDP-glucose <=> dTDP-4-oxo-6-deoxy-D-glucose + H2O (R06513, EC 4.2.1.46). Catalysed by dTDP-glucose 4,6-dehydratase: FNFX1_1453.
(3) dTDP-4-oxo-6-deoxy-D-glucose => dTDP-4-dehydro-beta-L-rhamnose. Reaction R06514. No gene is listed for this step.
(4) dTDP-4-dehydro-beta-L-rhamnose => dTDP-L-rhamnose. Reaction R02777. No gene is listed for this step.

[Further reactions]
D-Glucose 1-phosphate <=> D-Glucose 6-phosphate (R08639, EC 5.4.2.2). Catalysed by phosphoglucomutase: FNFX1_0501.
1D-myo-Inositol 3-phosphate => myo-Inositol. 1D-myo-Inositol 3-phosphate + H2O <=> myo-Inositol + Orthophosphate (R01187, EC 3.1.3.25). Catalysed by myo-inositol-1(or 4)-monophosphatase: FNFX1_1384.
D-Glucose => D-Glucose 6-phosphate. ATP + D-Glucose <=> ADP + D-Glucose 6-phosphate (R00299, EC 2.7.1.2). Catalysed by glucokinase: FNFX1_0450; glucokinase: FNFX1_0819, FNFX1_0609, FNFX1_0610.
